Folate biosynthesis - Haloarcula sp. JP-L23
KEGG pathway halj00790
Organism: Haloarcula sp. JP-L23 (Prokaryotes > Archaea > Methanobacteriota > Haloarcula)
Derived from the reference map by orthology, which does not show that the pathway is active here.
Class: Metabolism > Metabolism of cofactors and vitamins

Molybdenum cofactor biosynthesis, GTP => molybdenum cofactor (module M00880, complete in this genome):
1) GTP => (8S)-3',8-Cyclo-7,8-dihydroguanosine 5'-triphosphate. GTP + S-Adenosyl-L-methionine + Reduced acceptor <=> (8S)-3',8-Cyclo-7,8-dihydroguanosine 5'-triphosphate + 5'-Deoxyadenosine + L-Methionine + Acceptor (R09394, EC 4.1.99.22). Catalysed by GTP 3',8-cyclase: moaA (G9465_05835).
2) (8S)-3',8-Cyclo-7,8-dihydroguanosine 5'-triphosphate => Precursor Z. (8S)-3',8-Cyclo-7,8-dihydroguanosine 5'-triphosphate + H2O <=> Precursor Z + Diphosphate (R11372, EC 4.6.1.17). Catalysed by cyclic pyranopterin monophosphate synthase: moaC (G9465_09765).
3) Precursor Z => Molybdopterin. Precursor Z + 2 Thiocarboxy-[sulfur-carrier protein] <=> Molybdopterin + 2 Sulfur-carrier protein (R09395, EC 2.8.1.12). Catalysed by molybdopterin synthase catalytic subunit: G9465_09750.
4) Molybdopterin => Adenylated molybdopterin. ATP + Molybdopterin <=> Diphosphate + Adenylated molybdopterin (R09726, EC 2.7.7.75). Catalysed by molybdopterin adenylyltransferase: G9465_09770, G9465_17275.
5) Adenylated molybdopterin => Molybdoenzyme molybdenum cofactor. Adenylated molybdopterin + Molybdate <=> Molybdoenzyme molybdenum cofactor + AMP + H2O (R09735, EC 2.10.1.1). Catalysed by molybdopterin molybdotransferase: G9465_05825, G9465_05830.

Tetrahydrofolate biosynthesis, GTP => THF (module M00126, partly present):
1) GTP => Formamidopyrimidine nucleoside triphosphate. GTP + H2O <=> Formamidopyrimidine nucleoside triphosphate (R00428, EC 3.5.4.16). Catalysed by GTP cyclohydrolase IA: folE (G9465_20100).
2) Formamidopyrimidine nucleoside triphosphate => 2,5-Diaminopyrimidine nucleoside triphosphate. Formamidopyrimidine nucleoside triphosphate + H2O <=> 2,5-Diaminopyrimidine nucleoside triphosphate + Formate (R05046, EC 3.5.4.16). Catalysed by GTP cyclohydrolase IA: folE.
3) 2,5-Diaminopyrimidine nucleoside triphosphate <=> 2,5-Diamino-6-(5'-triphosphoryl-3',4'-trihydroxy-2'-oxopentyl)-amino-4-oxopyrimidine (R05048, EC 3.5.4.16). Catalysed by GTP cyclohydrolase IA: folE.
4) 2,5-Diamino-6-(5'-triphosphoryl-3',4'-trihydroxy-2'-oxopentyl)-amino-4-oxopyrimidine => 7,8-Dihydroneopterin 3'-triphosphate. 7,8-Dihydroneopterin 3'-triphosphate + H2O <=> 2,5-Diamino-6-(5'-triphosphoryl-3',4'-trihydroxy-2'-oxopentyl)-amino-4-oxopyrimidine (R04639, EC 3.5.4.16). Catalysed by GTP cyclohydrolase IA: folE.
5) 7,8-Dihydroneopterin 3'-triphosphate => Dihydroneopterin phosphate. Reaction R04638. No gene is listed for this step.
6) Dihydroneopterin phosphate => 7,8-Dihydroneopterin. Reaction R04621. No gene is listed for this step.
* Alternative to steps 5-6: 7,8-Dihydroneopterin 3'-triphosphate => 7,8-Dihydroneopterin. 7,8-Dihydroneopterin 3'-triphosphate + 3 H2O <=> 7,8-Dihydroneopterin + 3 Orthophosphate (R04620, EC 3.1.3.1). Catalysed by alkaline phosphatase D: G9465_17060, G9465_20825.
7) 7,8-Dihydroneopterin => 6-(Hydroxymethyl)-7,8-dihydropterin. 7,8-Dihydroneopterin <=> Glycolaldehyde + 6-(Hydroxymethyl)-7,8-dihydropterin (R03504, EC 4.1.2.25). Catalysed by dihydroneopterin aldolase: G9465_04850.
8) 6-(Hydroxymethyl)-7,8-dihydropterin => 6-Hydroxymethyl-7,8-dihydropterin diphosphate. ATP + 6-(Hydroxymethyl)-7,8-dihydropterin <=> AMP + 6-Hydroxymethyl-7,8-dihydropterin diphosphate (R03503, EC 2.7.6.3). Catalysed by 2-amino-4-hydroxy-6-hydroxymethyldihydropteridine diphosphokinase: G9465_09490.
9) From the product of step 7: 6-(Hydroxymethyl)-7,8-dihydropterin => Dihydropteroate. 6-(Hydroxymethyl)-7,8-dihydropterin + 4-Aminobenzoate <=> Dihydropteroate + H2O (R03066, EC 2.5.1.15). Catalysed by dihydropteroate synthase: G9465_09515, folP (G9465_22010); dihydrofolate synthase / dihydropteroate synthase: folP (G9465_08000), folP (G9465_20140), folP (G9465_23475).
10) From the product of step 8: 6-Hydroxymethyl-7,8-dihydropterin diphosphate => Dihydropteroate. 6-Hydroxymethyl-7,8-dihydropterin diphosphate + 4-Aminobenzoate <=> Diphosphate + Dihydropteroate (R03067, EC 2.5.1.15). Catalysed by dihydropteroate synthase: G9465_09515, folP; dihydrofolate synthase / dihydropteroate synthase: folP.
11) Dihydropteroate => Dihydrofolate. ATP + Dihydropteroate + L-Glutamate <=> ADP + Orthophosphate + Dihydrofolate (R02237, EC 6.3.2.12). Catalysed by dihydrofolate synthase / dihydropteroate synthase: folP.
12) Dihydrofolate <=> Tetrahydrofolate. Tetrahydrofolate + NAD+ <=> Dihydrofolate + NADH + H+ (R00936, EC 1.5.1.3). Catalysed by dihydrofolate reductase: G9465_20235. Alternatively: Tetrahydrofolate + NADP+ <=> Dihydrofolate + NADPH + H+ (R00939, EC 1.5.1.3). Catalysed by dihydrofolate reductase: G9465_20235.

PreQ1 biosynthesis, GTP => 7-Aminomethyl-7-deazaguanine (module M00988, partly present):
1) GTP => Formamidopyrimidine nucleoside triphosphate. Reaction R00428 (folE), as in step 1 of module M00126.
2) Formamidopyrimidine nucleoside triphosphate => 2,5-Diaminopyrimidine nucleoside triphosphate. Reaction R05046 (folE), as in step 2 of module M00126.
3) 2,5-Diaminopyrimidine nucleoside triphosphate => 2,5-Diamino-6-(5'-triphosphoryl-3',4'-trihydroxy-2'-oxopentyl)-amino-4-oxopyrimidine. Reaction R05048 (folE), as in step 3 of module M00126.
4) 2,5-Diamino-6-(5'-triphosphoryl-3',4'-trihydroxy-2'-oxopentyl)-amino-4-oxopyrimidine => 7,8-Dihydroneopterin 3'-triphosphate. Reaction R04639 (folE), as in step 4 of module M00126.
5) 7,8-Dihydroneopterin 3'-triphosphate => 6-Carboxy-5,6,7,8-tetrahydropterin. 7,8-Dihydroneopterin 3'-triphosphate + H2O <=> 6-Carboxy-5,6,7,8-tetrahydropterin + Acetaldehyde + Triphosphate (R09959, EC 4.1.2.50). Catalysed by 6-pyruvoyltetrahydropterin/6-carboxytetrahydropterin synthase: G9465_04475.
6) 6-Carboxy-5,6,7,8-tetrahydropterin => 7-Carboxy-7-carbaguanine. 6-Carboxy-5,6,7,8-tetrahydropterin <=> 7-Carboxy-7-carbaguanine + Ammonia (R10002, EC 4.3.99.3). Catalysed by 7-carboxy-7-deazaguanine synthase: G9465_04470.
7) 7-Carboxy-7-carbaguanine => 7-Cyano-7-carbaguanine. 2 ATP + Ammonia + 7-Carboxy-7-carbaguanine <=> 2 AMP + 2 Diphosphate + 7-Cyano-7-carbaguanine (R09978, EC 6.3.4.20). Catalysed by 7-cyano-7-deazaguanine synthase: queC (G9465_04465).
8) 7-Cyano-7-carbaguanine => 7-Aminomethyl-7-carbaguanine. Reaction R07605. No gene is listed for this step.

Further reactions:
* 7,8-Dihydroneopterin 3'-triphosphate => 6-Pyruvoyltetrahydropterin. 7,8-Dihydroneopterin 3'-triphosphate <=> 6-Pyruvoyltetrahydropterin + Triphosphate (R04286, EC 4.2.3.12). Catalysed by 6-pyruvoyltetrahydropterin/6-carboxytetrahydropterin synthase: G9465_04475.
* GTP => 7,8-Dihydroneopterin 2',3'-cyclic phosphate. GTP + H2O <=> 7,8-Dihydroneopterin 2',3'-cyclic phosphate + Formate + Diphosphate (R10348, EC 3.5.4.39). Catalysed by GTP cyclohydrolase IV: G9465_17400.
* 4-(beta-D-Ribofuranosyl)aniline 5'-phosphate + 6-Hydroxymethyl-7,8-dihydropterin diphosphate => N-[(7,8-Dihydropterin-6-yl)methyl]-4-(beta-D-ribofuranosyl)aniline 5'-phosphate. 6-Hydroxymethyl-7,8-dihydropterin diphosphate + 4-(beta-D-Ribofuranosyl)aniline 5'-phosphate <=> N-[(7,8-Dihydropterin-6-yl)methyl]-4-(beta-D-ribofuranosyl)aniline 5'-phosphate + Diphosphate (R10339, EC 2.5.1.105). Catalysed by 7,8-dihydropterin-6-yl-methyl-4-(beta-D-ribofuranosyl)aminobenzene 5'-phosphate synthase: G9465_23240.
* Dihydrofolate <=> Folate. Dihydrofolate + NAD+ <=> Folate + NADH + H+ (R02235, EC 1.5.1.3). Catalysed by dihydrofolate reductase: G9465_20235.
* Folate => Tetrahydrofolate. Tetrahydrofolate + 2 NAD+ <=> Folate + 2 NADH + 2 H+ (R00937, EC 1.5.1.3). Catalysed by dihydrofolate reductase: G9465_20235.
* Folate => Tetrahydrofolate. Tetrahydrofolate + 2 NADP+ <=> Folate + 2 NADPH + 2 H+ (R00940, EC 1.5.1.3). Catalysed by dihydrofolate reductase: G9465_20235.
* Dihydrofolate <=> Folate. Dihydrofolate + NADP+ <=> Folate + NADPH + H+ (R02236, EC 1.5.1.3). Catalysed by dihydrofolate reductase: G9465_20235.
* 4a-Hydroxytetrahydrobiopterin => Dihydrobiopterin. 4a-Hydroxytetrahydrobiopterin <=> Dihydrobiopterin + H2O (R04734, EC 4.2.1.96). Catalysed by 4a-hydroxytetrahydrobiopterin dehydratase: G9465_16180.
* 7,8-Dihydrobiopterin => Tetrahydrobiopterin. Tetrahydrobiopterin + NADP+ <=> 7,8-Dihydrobiopterin + NADPH + H+ (R11765, EC 1.5.1.3). Catalysed by dihydrofolate reductase: G9465_20235.
* Molybdoenzyme molybdenum cofactor => Guanylyl molybdenum cofactor. Molybdoenzyme molybdenum cofactor + GTP <=> Guanylyl molybdenum cofactor + Diphosphate (R11581, EC 2.7.7.77). Catalysed by molybdenum cofactor guanylyltransferase: G9465_02260, G9465_20025.
* 5-Phospho-alpha-D-ribose 1-diphosphate + 4-Hydroxybenzoate => 4-(beta-D-Ribofuranosyl)phenol 5'-phosphate. 5-Phospho-alpha-D-ribose 1-diphosphate + 4-Hydroxybenzoate <=> 4-(beta-D-Ribofuranosyl)phenol 5'-phosphate + CO2 + Diphosphate (R11102, EC 2.4.2.54). Catalysed by beta-ribofuranosylaminobenzene 5'-phosphate synthase: G9465_16560.

Compounds on the reference map, across all species:
GTP; Tetrahydrofolate; 5-Phospho-alpha-D-ribose 1-diphosphate; 4-Hydroxybenzoate; Chorismate; Glycolaldehyde; Dihydrobiopterin; Tetrahydrobiopterin; Dihydrofolate; Folate; 4-Aminobenzoate; Sepiapterin; Dihydropteroate; 5,6,7,8-Tetrahydromethanopterin; 6-(Hydroxymethyl)-7,8-dihydropterin; 2,5-Diamino-6-(5-phospho-D-ribosylamino)pyrimidin-4(3H)-one; Pyrimidodiazepine; 7,8-Dihydrobiopterin; THF-polyglutamate; 6-Pyruvoyltetrahydropterin; 6-Lactoyl-5,6,7,8-tetrahydropterin; 6-Hydroxymethyl-7,8-dihydropterin diphosphate; 7,8-Dihydroneopterin; 7,8-Dihydroneopterin 3'-triphosphate; Formamidopyrimidine nucleoside triphosphate; 2,5-Diaminopyrimidine nucleoside triphosphate; Molybdopterin; Dihydroneopterin phosphate; Neopterin; 7,8-Dihydromethanopterin; 2,5-Diamino-6-(5'-triphosphoryl-3',4'-trihydroxy-2'-oxopentyl)-amino-4-oxopyrimidine; Biopterin; THF-L-glutamate; 4-Amino-4-deoxychorismate; 4a-Hydroxytetrahydrobiopterin; 7-Cyano-7-carbaguanine; 7-Aminomethyl-7-carbaguanine; Molybdoenzyme molybdenum cofactor; Precursor Z; Tetrahydrosarcinapterin; Adenylated molybdopterin; Guanylyl molybdenum cofactor; 6-Carboxy-5,6,7,8-tetrahydropterin; 7-Carboxy-7-carbaguanine; L-threo-Tetrahydrobiopterin; 4-(beta-D-Ribofuranosyl)aniline 5'-phosphate; N-[(7,8-Dihydropterin-6-yl)methyl]-4-(beta-D-ribofuranosyl)aniline 5'-phosphate; 7,8-Dihydroneopterin 2'-phosphate; 7,8-Dihydroneopterin 2',3'-cyclic phosphate; 5,6,7,8-Tetrahydromonapterin; 7,8-Dihydromonapterin; 7,8-Dihydroxanthopterin; 7,8-Dihydromonapterin 3'-triphosphate; 4-(beta-D-Ribofuranosyl)phenol 5'-phosphate; (8S)-3',8-Cyclo-7,8-dihydroguanosine 5'-triphosphate; Cytidylyl molybdenum cofactor; Thio-molybdenum cofactor; 6-(1'-Hydroxy-2'-oxopropyl)-tetrahydropterin

Modules complete in this genome:
* Molybdenum cofactor biosynthesis, GTP => molybdenum cofactor (M00880)

Related pathways:
* Purine metabolism; Benzoate degradation; Phenylalanine, tyrosine and tryptophan biosynthesis; One carbon pool by folate; Methane metabolism
